Sphingolipid metabolism in Agrilus planipennis

Class: Lipid metabolism. Proteins placed by automatic annotation (unreviewed entries).

Member. Genes: LOC108745073 (A0A7F5RE31)
  sphinganine + octadecanoyl-CoA = N-(octadecanoyl)-sphinganine + CoA + H(+) [RHEA:36547]
Member. Genes: LOC108741832 (A0A1W4X8D1)
  N-(9Z-octadecenoyl)-sphing-4-enine + UDP-alpha-D-xylose = beta-D-xylosyl-(1<->1')-N-(9Z-octadecenoyl)-sphing-4-enine + UDP + H(+) [RHEA:70247]
  UDP-alpha-D-xylose + an N-acylsphing-4-enine = a beta-D-xylosyl-(1<->1')-N-acylsphing-4-enine + UDP + H(+) [RHEA:70243]
